EMBL GEMs Campylobacter cuniculorum DSM 23162 LMG 24588, a genome-scale metabolic model of Campylobacter cuniculorum DSM 23162 LMG 24588: subsystems with one or two reactions
The model file names no subsystems; reactions are grouped by the subsystem or pathway that their identifiers have in BiGG, VMH, KEGG or MetaCyc, so a group may be only a fragment of its pathway.

Vitamins and Cofactor Biosynthesis
- CoA + H2O -> 2 H+ + Pantetheine 4'-phosphate + Adenosine 3',5'-bisphosphate in the cytosol. Acyl Carrier Protein Synthase (EC 3.6.1.-), encoded by WP_027306355.1.
- 4-Amino-5-hydroxymethyl-2-methylpyrimidine + CTP -> 4-Amino-2-methyl-5-phosphomethylpyrimidine + CDP + H+ in the cytosol. Hydroxymethylpyrimidine kinase (CTP), no gene assigned.

Propanoate metabolism
- ATP + CoA + Propionate (n-C3:0) -> AMP + Propanoyl-CoA + Diphosphate in the cytosol. Acetyl-CoA synthase (propionate) (EC 6.2.1.17), encoded by WP_035175796.1.

Thiamine metabolism
- 5-amino-1-(5-phospho-D-ribosyl)imidazole + 2 H+ -> 4-Amino-5-hydroxymethyl-2-methylpyrimidine + Glycolaldehyde + Phosphate in the cytosol. 4 amino 5 hydroxymethyl 2 methylpyrimidine synthetase, encoded by WP_027305591.1.

IMP Biosynthesis
- 5-amino-1-(5-phospho-D-ribosyl)imidazole + CO2 <-> 5-amino-1-(5-phospho-D-ribosyl)imidazole-4-carboxylate + H+ in the cytosol. Phosphoribosylaminoimidazole carboxylase (EC 4.1.1.21), encoded by WP_027306495.1.

Stickland Reaction
- 2-Oxoglutarate + D-Alanine <-> D-Glutamate + Pyruvate in the cytosol. D-alanine transaminase (EC 2.6.1.21), encoded by WP_027306354.1.

Methylglyoxal Metabolism
- Dihydroxyacetone phosphate -> Methylglyoxal + Phosphate in the cytosol. Methylglyoxal synthase (EC 4.2.3.3), spontaneous (no gene).
- H+ + Methylglyoxal + NADPH -> Acetol + NADP+ in the cytosol. Aldose reductase (methylglyoxal) (EC 1.1.1.-), encoded by WP_027304896.1.

Carbohydrates and related molecules
- L-Arabinose + H+ + NADPH <-> NADP+ + L Arabinitol in the cytosol. Arabinose reductase (EC 1.1.1.2, 1.1.1.21), encoded by WP_027304890.1 or WP_027304896.1.
- 2-Methylcitrate <-> Methylisocitrate in the cytosol. Methyl cis aconitase, encoded by WP_027305738.1.

Fatty acid synthesis
- Acetoacetyl-ACP + 23 H+ + 7 Malonyl-[acyl-carrier protein] + 16 NADPH -> 7 Acyl carrier protein + 7 CO2 + 8 H2O + 16 NADP+ + Octadecanoyl-ACP (n-C18:0ACP) in the cytosol. C180SN, encoded by WP_027305541.1 and WP_027306365.1 and WP_027306540.1 and WP_027306544.1.
- 2 H+ + Malonyl-[acyl-carrier protein] + NADPH + Palmitoyl-ACP (n-C16:0ACP) -> (R)-3-Hydroxyoctadecanoyl-[acyl-carrier protein] + Acyl carrier protein + CO2 + NADP+ in the cytosol. KAS HP2, encoded by WP_027305541.1 and WP_027306365.1 and WP_027306540.1 and WP_027306544.1.

ROS Detoxification
- 2 H+ + Hydrogen peroxide + 2 Ferrocytochrome c-553 -> 2 H2O + 2 Ferricytochrome c-553 in the cytosol. CCP (EC 1.11.1.5), encoded by WP_027305757.1.

Nucleotide Metabolism
- CMP + H+ + H2O -> Ammonium + UMP in the cytosol. CMP deaminase (EC 3.5.4.12), no gene assigned.
- ATP + Ammonium + UTP -> ADP + CTP + 2 H+ + Phosphate in the cytosol. CTP synthase  NH3 (EC 6.3.4.2), encoded by WP_027304875.1.

Pyrimidine metabolism
- CTP + H+ + H2O -> Ammonium + UTP in the cytosol. DCTP deaminase (EC 3.5.4.13), encoded by WP_027306368.1.

Fatty Acid Metabolism
- H+ + NADPH + O2 + Stearoyl-CoA (n-C18:0CoA) -> 2 H2O + NADP+ + Octadecenoyl-CoA (n-C18:1CoA) in the cytosol. Stearoyl CoA desaturase  n C180CoA   n C181CoA (EC 1.14.19.1), no gene assigned.

UTP/CTP de novo Synthesis
- (S)-Dihydroorotate + Menaquinone 6 <-> Orotate + Menaquinol 6 in the cytosol. DHORD3 (EC 1.3.3.1), encoded by WP_027306129.1.

Fatty acid activation
- ATP + CoA + Hexadecanoate (n-C16:0) -> AMP + Palmitoyl-CoA (n-C16:0CoA) + Diphosphate in the cytosol. Fatty acid  CoA ligase  hexadecanoate (EC 6.2.1.3), no gene assigned.

Putative Transporters
- 4-Aminobutanoate [cytosol] + L-Glutamate [extracellular space] <-> L-Glutamate [cytosol] + 4-Aminobutanoate [extracellular space]. 4-aminobutyrate/glutamate antiport, no gene assigned.

Glyoxylate and dicarboxylate metabolism
- Glycolate + O2 -> Glyoxylate + Hydrogen peroxide in the cytosol. Glycolate oxidase (EC 1.1.3.15), encoded by WP_027305705.1.
- Glyoxylate + H2O + O2 -> H+ + Hydrogen peroxide + Oxalate in the cytosol. Glyoxylate dehydrogenase (EC 1.2.3.5), no gene assigned.

Butanoate metabolism
- CO2 + H2O <-> H+ + Bicarbonate in the cytosol. HCO3 equilibration reaction (EC 4.2.1.1), encoded by WP_027306326.1 (can also be spontaneous).

Tyrosine metabolism
- 2-Hydroxyhepta-2-4-dienedioate <-> 2-Oxohept-3-ene-1,7-dioate in the cytosol. 2-hydroxyhepta-2,4-diene-1,7-dioate isomerase, encoded by WP_027306328.1.

Central Metabolism
- Myo-Inositol + NAD+ -> H+ + NADH + 2-Inosose in the cytosol. Inositol 2-dehydrogenase (EC 1.1.1.18), encoded by WP_027305869.1.

Fructose and mannose metabolism
- GTP + H+ + D-Mannose 1-phosphate -> GDP-D-mannose + Diphosphate in the cytosol. Mannose 1 phosphate guanylyltransferase (EC 2.7.7.13), encoded by WP_027305673.1.

Polyprenyl Metabolism
- 2-C-methyl-D-erythritol 2,4-cyclodiphosphate + H+ -> 1-hydroxy-2-methyl-2-(E)-butenyl 4-diphosphate + H2O in the cytosol. 2C-methyl-D-erythritol 2,4 cyclodiphosphate dehydratase, encoded by WP_027306237.1.

Nicotinate and nicotinamide metabolism
- H+ + Nicotinate + 5-Phospho-alpha-D-ribose 1-diphosphate -> Nicotinate D-ribonucleotide + Diphosphate in the cytosol. NAPRTase (EC 2.4.2.11), encoded by WP_027306319.1.

Channel-type facilitator
- Nitrite [cytosol] -> Nitrite [extracellular space]. Nitrite transport, extracellular, encoded by WP_027306550.1.

Biomass and maintenance functions
- ATP + H2O -> ADP + H+ + Phosphate in the cytosol. Nucleoside-triphosphatase (ATP) (EC 3.6.4.9), encoded by WP_027305719.1 or WP_027306463.1.
- ATP + H2O -> ADP + H+ + Phosphate in the cytosol. ATP maintenance requirement (EC 3.6.1.15, 3.6.1.3, 3.6.1.5), spontaneous (no gene).

Nitrite metabolism
- Nitrate + Reduced thioredoxin -> H2O + Nitrite + Oxidized thioredoxin in the cytosol. NTRARz, encoded by WP_027304974.1.

Aromatic Acid Breakdown
- Phenylacetic acid [extracellular space] <-> Phenylacetic acid [periplasm]. Phenylacetic acid transport via outer membrane porin, no gene assigned.

Sulfur metabolism
- H2O + 3'-Phosphoadenylyl sulfate -> 2 H+ + Adenosine 3',5'-bisphosphate + Sulfate in the cytosol. PAPSSH (EC 3.6.2.2), no gene assigned.
- 8 H+ + Sulfite + 6 Periplasmic cytochromes c type - reduced -> 3 H2O + Hydrogen sulfide + 6 Periplasmic cytochromes c type oxidized in the periplasm. Sulfite reductase (cytochrome) periplasmic, encoded by WP_027305369.1.

Respiration
- ATP + Diphosphate -> ADP + Inorganic triphosphate in the cytosol. Polyphosphate kinase, encoded by WP_027305367.1 or WP_084483731.1.
- ATP + Phosphate -> ADP + Diphosphate in the cytosol. Polyphosphate kinase, encoded by WP_084483731.1.

Nucleotides and nucleic acids
- ATP + N2-Formyl-N1-(5-phospho-D-ribosyl)glycinamide + L-Glutamine + H2O -> ADP + 2-(Formamido)-N1-(5-phospho-D-ribosyl)acetamidine + L-Glutamate + 2 H+ + Phosphate in the cytosol. Phosphoribosylformylglycinamidine synthase (EC 6.3.5.3), encoded by WP_027305263.1 and WP_027305264.1 and WP_027306204.1.

Nucleotides
- ATP + H+ + Sulfate -> Adenosine 5'-phosphosulfate + Diphosphate in the cytosol. Sulfate adenylyltransferase (EC 2.7.7.4), encoded by WP_027305653.1.

Oxidoreduction of electron transfer metabolites
- H+ + NADPH + Succinyl-CoA <-> CoA + NADP+ + Succinic semialdehyde in the cytosol. Succinyl-coA reductase (NADPH) (EC 1.2.1.76), no gene assigned.

FUM transport
- Succinate [cytosol] + Fumarate [extracellular space] <-> Fumarate [cytosol] + Succinate [extracellular space]. Succinate:fumarate antiporter, encoded by WP_027306019.1 or WP_027306246.1.

Glycine, serine, alanine, and threonine metabolism
- L-Allo-threonine -> Acetaldehyde + Glycine in the cytosol. L-allo-Threonine Aldolase (EC 4.1.2.5), no gene assigned.

ATP-driven transport
- ATP [cytosol] + H2O [cytosol] + L-Threonine [extracellular space] -> ADP [cytosol] + H+ [cytosol] + Phosphate [cytosol] + L-Threonine [cytosol]. L-threonine transport via ABC system, encoded by WP_027305390.1 and WP_027305391.1 and WP_027305392.1 and WP_027305393.1 and WP_027305394.1.

Nucleotide interconversion
- DUMP + Reduced FMN + 5,10-Methylenetetrahydrofolate -> DTMP + FMN + 5,6,7,8-Tetrahydrofolate in the cytosol. TMDSf (EC 2.1.1.45), encoded by WP_027304876.1.

Tryptophan metabolism
- 2-Oxoglutarate + L-Tryptophan <-> L-Glutamate + Indolepyruvate in the cytosol. Tryptophan transaminase (EC 2.6.1.27), encoded by WP_027305085.1.